Pathway: Metabolism of xenobiotics by cytochrome P450 - Balaenoptera musculus (blue whale)
KEGG pathway bmus00980
Organism: Balaenoptera musculus (blue whale) (Eukaryotes > Animals > Mammals > Artiodactyla)
Derived from the reference map by orthology, which does not show that the pathway is active here.
Class: Metabolism > Xenobiotics biodegradation and metabolism

## Reactions
* Naphthalene => (1S,2R)-Naphthalene 1,2-oxide + (1R,2S)-Naphthalene 1,2-oxide. Naphthalene + NADPH + Oxygen + H+ <=> (1R,2S)-Naphthalene 1,2-oxide + NADP+ + H2O (R07000, EC 1.14.14.1, 1.14.14.-). Catalysed by cytochrome P450 family 1 subfamily A1: 118891077; cytochrome P450 family 1 subfamily A2: 118891291; cytochrome P450 family 2 subfamily E1: 118882825; cytochrome P450 family 2 subfamily F: 118885450; cytochrome P450 family 2 subfamily S1: 118885764.
* (1R,2S)-Naphthalene 1,2-oxide => (1R)-Hydroxy-(2R)-glutathionyl-1,2-dihydronaphthalene. (1R,2S)-Naphthalene 1,2-oxide + Glutathione <=> (1R)-Hydroxy-(2R)-glutathionyl-1,2-dihydronaphthalene (R07002, EC 2.5.1.18). Catalysed by glutathione S-transferase: 118904328, GSTA4 (118904420), 118886122, 118880294, MGST3 (118880897), 118906906, 118906907, 118882351, MGST2 (118895776), MGST1 (118902175), GSTO2 (118882666), 118882667, 118903559; prostaglandin-H2 D-isomerase / glutathione transferase: HPGDS (118896028); glutathione S-transferase kappa 1: GSTK1 (118901126); glutathione S-transferase P: GSTP1 (118899700), 118900275.
* (1R,2S)-Naphthalene 1,2-oxide => 1,2-Dihydronaphthalene-1,2-diol. (1R,2S)-Naphthalene 1,2-oxide + H2O <=> 1,2-Dihydronaphthalene-1,2-diol (R07013, EC 3.3.2.9). Catalysed by microsomal epoxide hydrolase: EPHX1 (118892445).
* 1,2-Dihydronaphthalene-1,2-diol => Naphthalene-1,2-diol. 1,2-Dihydronaphthalene-1,2-diol + NADP+ <=> Naphthalene-1,2-diol + NADPH + H+ (R07015, EC 1.3.1.20). Catalysed by dihydrodiol dehydrogenase / D-xylose 1-dehydrogenase (NADP): DHDH (118885422).
* (1S,2R)-Naphthalene 1,2-oxide => (1R)-Glutathionyl-(2R)-hydroxy-1,2-dihydronaphthalene. (1S,2R)-Naphthalene 1,2-oxide + Glutathione <=> (1R)-Glutathionyl-(2R)-hydroxy-1,2-dihydronaphthalene (R07003, EC 2.5.1.18). Catalysed by glutathione S-transferase: 118904328, GSTA4, 118886122, 118880294, MGST3, 118906906, 118906907, 118882351, MGST2, MGST1, GSTO2, 118882667, 118903559; prostaglandin-H2 D-isomerase / glutathione transferase: HPGDS; glutathione S-transferase kappa 1: GSTK1; glutathione S-transferase P: GSTP1, 118900275.
* (1S,2R)-Naphthalene 1,2-oxide => (1S)-Hydroxy-(2S)-glutathionyl-1,2-dihydronaphthalene. (1S,2R)-Naphthalene 1,2-oxide + Glutathione <=> (1S)-Hydroxy-(2S)-glutathionyl-1,2-dihydronaphthalene (R07004, EC 2.5.1.18). Catalysed by glutathione S-transferase: 118904328, GSTA4, 118886122, 118880294, MGST3, 118906906, 118906907, 118882351, MGST2, MGST1, GSTO2, 118882667, 118903559; prostaglandin-H2 D-isomerase / glutathione transferase: HPGDS; glutathione S-transferase kappa 1: GSTK1; glutathione S-transferase P: GSTP1, 118900275.
* (1S,2R)-Naphthalene 1,2-oxide => 1,2-Dihydronaphthalene-1,2-diol. (1S,2R)-Naphthalene 1,2-oxide + H2O <=> 1,2-Dihydronaphthalene-1,2-diol (R07014, EC 3.3.2.9). Catalysed by microsomal epoxide hydrolase: EPHX1.
* Naphthalene => (1S,2R)-Naphthalene 1,2-oxide + (1R,2S)-Naphthalene 1,2-oxide. Naphthalene + NADPH + Oxygen + H+ <=> (1S,2R)-Naphthalene 1,2-oxide + NADP+ + H2O (R07001, EC 1.14.14.1, 1.14.14.-). Catalysed by cytochrome P450 family 1 subfamily A1: 118891077; cytochrome P450 family 1 subfamily A2: 118891291; cytochrome P450 family 2 subfamily E1: 118882825; cytochrome P450 family 2 subfamily F: 118885450; cytochrome P450 family 2 subfamily S1: 118885764.
* 1-Nitronaphthalene => 1-Nitronaphthalene-5,6-oxide + 1-Nitronaphthalene-7,8-oxide. 1-Nitronaphthalene + NADPH + Oxygen + H+ <=> 1-Nitronaphthalene-7,8-oxide + NADP+ + H2O (R07021, EC 1.14.14.1, 1.14.14.-). Catalysed by cytochrome P450 family 1 subfamily A1: 118891077; cytochrome P450 family 1 subfamily A2: 118891291; cytochrome P450 family 2 subfamily E1: 118882825.
* 1-Nitronaphthalene-7,8-oxide => 1-Nitro-7-hydroxy-8-glutathionyl-7,8-dihydronaphthalene. 1-Nitronaphthalene-7,8-oxide + Glutathione <=> 1-Nitro-7-hydroxy-8-glutathionyl-7,8-dihydronaphthalene (R07023, EC 2.5.1.18). Catalysed by glutathione S-transferase: 118904328, GSTA4, 118886122, 118880294, MGST3, 118906906, 118906907, 118882351, MGST2, MGST1, GSTO2, 118882667, 118903559; prostaglandin-H2 D-isomerase / glutathione transferase: HPGDS; glutathione S-transferase kappa 1: GSTK1; glutathione S-transferase P: GSTP1, 118900275.
* 1-Nitronaphthalene-7,8-oxide => 1-Nitro-7-glutathionyl-8-hydroxy-7,8-dihydronaphthalene. 1-Nitronaphthalene-7,8-oxide + Glutathione <=> 1-Nitro-7-glutathionyl-8-hydroxy-7,8-dihydronaphthalene (R07024, EC 2.5.1.18). Catalysed by glutathione S-transferase: 118904328, GSTA4, 118886122, 118880294, MGST3, 118906906, 118906907, 118882351, MGST2, MGST1, GSTO2, 118882667, 118903559; prostaglandin-H2 D-isomerase / glutathione transferase: HPGDS; glutathione S-transferase kappa 1: GSTK1; glutathione S-transferase P: GSTP1, 118900275.
* 1-Nitronaphthalene-5,6-oxide => 1-Nitro-5-hydroxy-6-glutathionyl-5,6-dihydronaphthalene. 1-Nitronaphthalene-5,6-oxide + Glutathione <=> 1-Nitro-5-hydroxy-6-glutathionyl-5,6-dihydronaphthalene (R07025, EC 2.5.1.18). Catalysed by glutathione S-transferase: 118904328, GSTA4, 118886122, 118880294, MGST3, 118906906, 118906907, 118882351, MGST2, MGST1, GSTO2, 118882667, 118903559; prostaglandin-H2 D-isomerase / glutathione transferase: HPGDS; glutathione S-transferase kappa 1: GSTK1; glutathione S-transferase P: GSTP1, 118900275.
* 1-Nitronaphthalene-5,6-oxide => 1-Nitro-5-glutathionyl-6-hydroxy-5,6-dihydronaphthalene. 1-Nitronaphthalene-5,6-oxide + Glutathione <=> 1-Nitro-5-glutathionyl-6-hydroxy-5,6-dihydronaphthalene (R07026, EC 2.5.1.18). Catalysed by glutathione S-transferase: 118904328, GSTA4, 118886122, 118880294, MGST3, 118906906, 118906907, 118882351, MGST2, MGST1, GSTO2, 118882667, 118903559; prostaglandin-H2 D-isomerase / glutathione transferase: HPGDS; glutathione S-transferase kappa 1: GSTK1; glutathione S-transferase P: GSTP1, 118900275.
* 1-Nitronaphthalene-5,6-oxide => 1-Nitro-5,6-dihydroxy-dihydronaphthalene. 1-Nitronaphthalene-5,6-oxide + H2O <=> 1-Nitro-5,6-dihydroxy-dihydronaphthalene (R07027, EC 3.3.2.9). Catalysed by microsomal epoxide hydrolase: EPHX1.
* 1-Nitronaphthalene => 1-Nitronaphthalene-5,6-oxide + 1-Nitronaphthalene-7,8-oxide. 1-Nitronaphthalene + NADPH + Oxygen + H+ <=> 1-Nitronaphthalene-5,6-oxide + NADP+ + H2O (R07022, EC 1.14.14.1, 1.14.14.-). Catalysed by cytochrome P450 family 1 subfamily A1: 118891077; cytochrome P450 family 1 subfamily A2: 118891291; cytochrome P450 family 2 subfamily E1: 118882825.
* Bromobenzene => Bromobenzene-3,4-oxide. Bromobenzene + NADPH + Oxygen + H+ <=> Bromobenzene-3,4-oxide + NADP+ + H2O (R07066, EC 1.14.14.-). Catalysed by cytochrome P450 family 2 subfamily E1: 118882825.
* Bromobenzene-3,4-oxide => 3,4-Dihydro-3-hydroxy-4-S-glutathionyl bromobenzene. Bromobenzene-3,4-oxide + Glutathione <=> 3,4-Dihydro-3-hydroxy-4-S-glutathionyl bromobenzene (R07069, EC 2.5.1.18). Catalysed by glutathione S-transferase: 118904328, GSTA4, 118886122, 118880294, MGST3, 118906906, 118906907, 118882351, MGST2, MGST1, GSTO2, 118882667, 118903559; prostaglandin-H2 D-isomerase / glutathione transferase: HPGDS; glutathione S-transferase kappa 1: GSTK1; glutathione S-transferase P: GSTP1, 118900275.
* Bromobenzene-3,4-oxide => Bromobenzene-3,4-dihydrodiol. Bromobenzene-3,4-oxide + H2O <=> Bromobenzene-3,4-dihydrodiol (R07071, EC 3.3.2.9). Catalysed by microsomal epoxide hydrolase: EPHX1.
* 4-Bromophenol => 4-Bromophenol-2,3-epoxide. 4-Bromophenol + NADPH + Oxygen + H+ <=> 4-Bromophenol-2,3-epoxide + NADP+ + H2O (R07075, EC 1.14.14.-). Catalysed by cytochrome P450 family 2 subfamily E1: 118882825.
* Bromobenzene => Bromobenzene-2,3-oxide. Bromobenzene + NADPH + Oxygen + H+ <=> Bromobenzene-2,3-oxide + NADP+ + H2O (R07068, EC 1.14.14.-). Catalysed by cytochrome P450 family 2 subfamily E1: 118882825.
* Bromobenzene-2,3-oxide => 2,3-Dihydro-2-S-glutathionyl-3-hydroxy bromobenzene. Bromobenzene-2,3-oxide + Glutathione <=> 2,3-Dihydro-2-S-glutathionyl-3-hydroxy bromobenzene (R07070, EC 2.5.1.18). Catalysed by glutathione S-transferase: 118904328, GSTA4, 118886122, 118880294, MGST3, 118906906, 118906907, 118882351, MGST2, MGST1, GSTO2, 118882667, 118903559; prostaglandin-H2 D-isomerase / glutathione transferase: HPGDS; glutathione S-transferase kappa 1: GSTK1; glutathione S-transferase P: GSTP1, 118900275.
* Bromobenzene-2,3-oxide => Bromobenzene-2,3-dihydrodiol. Bromobenzene-2,3-oxide + H2O <=> Bromobenzene-2,3-dihydrodiol (R07072, EC 3.3.2.9). Catalysed by microsomal epoxide hydrolase: EPHX1.
* Benzo[a]pyrene => Benzo[a]pyrene-4,5-oxide + Benzo[a]pyrene-9,10-oxide + Benzo[a]pyrene-7,8-oxide. Benzo[a]pyrene + NADPH + Oxygen + H+ <=> Benzo[a]pyrene-9,10-oxide + NADP+ + H2O (R07079, EC 1.14.14.1). Catalysed by cytochrome P450 family 1 subfamily A1: 118891077; cytochrome P450 family 1 subfamily B1: 118906405.
* Benzo[a]pyrene-7,8-oxide => Benzo[a]pyrene-7,8-dihydrodiol. Benzo[a]pyrene-7,8-oxide + H2O <=> Benzo[a]pyrene-7,8-dihydrodiol (R07082, EC 3.3.2.9). Catalysed by microsomal epoxide hydrolase: EPHX1.
* Benzo[a]pyrene-7,8-dihydrodiol => 7,8-Dihydro-7-hydroxy-8-S-glutathionyl-benzo[a]pyrene. Benzo[a]pyrene-7,8-dihydrodiol + Glutathione <=> 7,8-Dihydro-7-hydroxy-8-S-glutathionyl-benzo[a]pyrene + H2O (R07084, EC 2.5.1.18). Catalysed by glutathione S-transferase: 118904328, GSTA4, 118886122, 118880294, MGST3, 118906906, 118906907, 118882351, MGST2, MGST1, GSTO2, 118882667, 118903559; prostaglandin-H2 D-isomerase / glutathione transferase: HPGDS; glutathione S-transferase kappa 1: GSTK1; glutathione S-transferase P: GSTP1, 118900275.
* Benzo[a]pyrene-7,8-dihydrodiol => Benzo[a]pyrene-7,8-dihydrodiol-9,10-oxide. Benzo[a]pyrene-7,8-dihydrodiol + NADPH + Oxygen + H+ <=> Benzo[a]pyrene-7,8-dihydrodiol-9,10-oxide + NADP+ + H2O (R07085, EC 1.14.14.1). Catalysed by cytochrome P450 family 1 subfamily A1: 118891077; cytochrome P450 family 1 subfamily B1: 118906405.
* 9-Hydroxybenzo[a]pyrene => 9-Hydroxybenzo[a]pyrene-4,5-oxide. 9-Hydroxybenzo[a]pyrene + NADPH + Oxygen + H+ <=> 9-Hydroxybenzo[a]pyrene-4,5-oxide + NADP+ + H2O (R07087, EC 1.14.14.1). Catalysed by cytochrome P450 family 1 subfamily A1: 118891077; cytochrome P450 family 1 subfamily B1: 118906405.
* Benzo[a]pyrene-4,5-oxide => 4,5-Dihydro-4-hydroxy-5-S-glutathionyl-benzo[a]pyrene. Benzo[a]pyrene-4,5-oxide + Glutathione <=> 4,5-Dihydro-4-hydroxy-5-S-glutathionyl-benzo[a]pyrene (R07083, EC 2.5.1.18). Catalysed by glutathione S-transferase: 118904328, GSTA4, 118886122, 118880294, MGST3, 118906906, 118906907, 118882351, MGST2, MGST1, GSTO2, 118882667, 118903559; prostaglandin-H2 D-isomerase / glutathione transferase: HPGDS; glutathione S-transferase kappa 1: GSTK1; glutathione S-transferase P: GSTP1, 118900275.
* Benzo[a]pyrene => Benzo[a]pyrene-4,5-oxide + Benzo[a]pyrene-9,10-oxide + Benzo[a]pyrene-7,8-oxide. Benzo[a]pyrene + NADPH + Oxygen + H+ <=> Benzo[a]pyrene-7,8-oxide + NADP+ + H2O (R07080, EC 1.14.14.1). Catalysed by cytochrome P450 family 1 subfamily A1: 118891077; cytochrome P450 family 1 subfamily B1: 118906405.
* Benzo[a]pyrene => Benzo[a]pyrene-4,5-oxide + Benzo[a]pyrene-9,10-oxide + Benzo[a]pyrene-7,8-oxide. Benzo[a]pyrene + NADPH + Oxygen + H+ <=> Benzo[a]pyrene-4,5-oxide + NADP+ + H2O (R07081, EC 1.14.14.1). Catalysed by cytochrome P450 family 1 subfamily A1: 118891077; cytochrome P450 family 1 subfamily B1: 118906405.
* 1,1-Dichloroethylene => 2,2-Dichloroacetaldehyde. 1,1-Dichloroethylene + NADPH + Oxygen + H+ <=> 2,2-Dichloroacetaldehyde + NADP+ + H2O (R07088, EC 1.14.14.-). Catalysed by cytochrome P450 family 2 subfamily E1: 118882825.
* 2,2-Dichloroacetaldehyde => S-(2,2-Dichloro-1-hydroxy)ethyl glutathione. 2,2-Dichloroacetaldehyde + Glutathione <=> S-(2,2-Dichloro-1-hydroxy)ethyl glutathione (R07091, EC 2.5.1.18). Catalysed by glutathione S-transferase: 118904328, GSTA4, 118886122, 118880294, MGST3, 118906906, 118906907, 118882351, MGST2, MGST1, GSTO2, 118882667, 118903559; prostaglandin-H2 D-isomerase / glutathione transferase: HPGDS; glutathione S-transferase kappa 1: GSTK1; glutathione S-transferase P: GSTP1, 118900275.
* 1,1-Dichloroethylene => 1,1-Dichloroethylene epoxide. 1,1-Dichloroethylene + NADPH + Oxygen + H+ <=> 1,1-Dichloroethylene epoxide + NADP+ + H2O (R07089, EC 1.14.14.-). Catalysed by cytochrome P450 family 2 subfamily E1: 118882825.
* 1,1-Dichloroethylene epoxide => 2-(S-Glutathionyl)acetyl chloride. 1,1-Dichloroethylene epoxide + Glutathione <=> 2-(S-Glutathionyl)acetyl chloride + Hydrochloric acid (R07092, EC 2.5.1.18). Catalysed by glutathione S-transferase: 118904328, GSTA4, 118886122, 118880294, MGST3, 118906906, 118906907, 118882351, MGST2, MGST1, GSTO2, 118882667, 118903559; prostaglandin-H2 D-isomerase / glutathione transferase: HPGDS; glutathione S-transferase kappa 1: GSTK1; glutathione S-transferase P: GSTP1, 118900275.
* 2-(S-Glutathionyl)acetyl chloride => 2-(S-Glutathionyl)acetyl glutathione. 2-(S-Glutathionyl)acetyl chloride + Glutathione <=> 2-(S-Glutathionyl)acetyl glutathione + Hydrochloric acid (R07094, EC 2.5.1.18). Catalysed by glutathione S-transferase: 118904328, GSTA4, 118886122, 118880294, MGST3, 118906906, 118906907, 118882351, MGST2, MGST1, GSTO2, 118882667, 118903559; prostaglandin-H2 D-isomerase / glutathione transferase: HPGDS; glutathione S-transferase kappa 1: GSTK1; glutathione S-transferase P: GSTP1, 118900275.
* 1,1-Dichloroethylene => Chloroacetyl chloride. 1,1-Dichloroethylene + NADPH + Oxygen + H+ <=> Chloroacetyl chloride + NADP+ + H2O (R07090, EC 1.14.14.-). Catalysed by cytochrome P450 family 2 subfamily E1: 118882825.
* Chloroacetyl chloride => S-(2-Chloroacetyl)glutathione. Chloroacetyl chloride + Glutathione <=> S-(2-Chloroacetyl)glutathione + Hydrochloric acid (R07093, EC 2.5.1.18). Catalysed by glutathione S-transferase: 118904328, GSTA4, 118886122, 118880294, MGST3, 118906906, 118906907, 118882351, MGST2, MGST1, GSTO2, 118882667, 118903559; prostaglandin-H2 D-isomerase / glutathione transferase: HPGDS; glutathione S-transferase kappa 1: GSTK1; glutathione S-transferase P: GSTP1, 118900275.
* Trichloroethene => TCE epoxide. Trichloroethene + NADPH + Oxygen + H+ <=> TCE epoxide + NADP+ + H2O (R07098, EC 1.14.14.1, 1.14.14.-). Catalysed by cytochrome P450 family 1 subfamily A1: 118891077; cytochrome P450 family 1 subfamily A2: 118891291; cytochrome P450 family 2 subfamily E1: 118882825.
* Trichloroethene <=> Chloral. Trichloroethene + NADPH + Oxygen + H+ <=> Chloral + NADP+ + H2O (R07099, EC 1.14.14.1, 1.14.14.-). Catalysed by cytochrome P450 family 1 subfamily A1: 118891077; cytochrome P450 family 1 subfamily A2: 118891291; cytochrome P450 family 2 subfamily E1: 118882825.
* Chloral hydrate => Trichloroacetate. Chloral hydrate + NAD+ <=> Trichloroacetate + NADH + H+ (R07104, EC 1.2.1.5). Catalysed by aldehyde dehydrogenase (NAD(P)+): 118899619, ALDH3A1 (118886778), ALDH3B1 (118900264).
* Chloral hydrate => Trichloroethanol. Chloral hydrate + NADH + H+ <=> Trichloroethanol + NAD+ + H2O (R07105, EC 1.1.1.1). Catalysed by S-(hydroxymethyl)glutathione dehydrogenase / alcohol dehydrogenase: ADH5 (118895605); alcohol dehydrogenase 1/7: 118895724, 118896070; alcohol dehydrogenase 4: 118895895.
* Trichloroethanol <=> Trichloroethanol glucuronide. Trichloroethanol + UDP-glucuronate <=> Trichloroethanol glucuronide + UDP (R07106, EC 2.4.1.17). Catalysed by glucuronosyltransferase: 118898000, UGT1A1 (118898302), 118895164, 118895705, 118896066.
* Trichloroethanol => Trichloroacetate. Trichloroethanol + 2 NADPH + 2 Oxygen + 2 H+ <=> Trichloroacetate + 2 NADP+ + 3 H2O (R07107, EC 1.14.14.-). Catalysed by cytochrome P450 family 2 subfamily E1: 118882825.
* Trichloroethene => S-(1,2-Dichlorovinyl)glutathione. Trichloroethene + Glutathione <=> S-(1,2-Dichlorovinyl)glutathione + Hydrochloric acid (R07100, EC 2.5.1.18). Catalysed by glutathione S-transferase: 118904328, GSTA4, 118886122, 118880294, MGST3, 118906906, 118906907, 118882351, MGST2, MGST1, GSTO2, 118882667, 118903559; prostaglandin-H2 D-isomerase / glutathione transferase: HPGDS; glutathione S-transferase kappa 1: GSTK1; glutathione S-transferase P: GSTP1, 118900275.
* 1,2-Dibromoethane => 2-Bromoacetaldehyde. 1,2-Dibromoethane + NADPH + Oxygen + H+ <=> 2-Bromoacetaldehyde + NADP+ + H2O + Hydrobromic acid (R07112, EC 1.14.14.-). Catalysed by cytochrome P450 family 2 subfamily E1: 118882825.
* 2-Bromoacetaldehyde => S-(Formylmethyl)glutathione. 2-Bromoacetaldehyde + Glutathione <=> S-(Formylmethyl)glutathione + Hydrobromic acid (R07116, EC 2.5.1.18). Catalysed by glutathione S-transferase: 118904328, GSTA4, 118886122, 118880294, MGST3, 118906906, 118906907, 118882351, MGST2, MGST1, GSTO2, 118882667, 118903559; prostaglandin-H2 D-isomerase / glutathione transferase: HPGDS; glutathione S-transferase kappa 1: GSTK1; glutathione S-transferase P: GSTP1, 118900275.
* 1,2-Dibromoethane => Glutathione episulfonium ion. 1,2-Dibromoethane + Glutathione + H+ <=> Glutathione episulfonium ion + 2 Hydrobromic acid (R07113, EC 2.5.1.18). Catalysed by glutathione S-transferase: 118904328, GSTA4, 118886122, 118880294, MGST3, 118906906, 118906907, 118882351, MGST2, MGST1, GSTO2, 118882667, 118903559; prostaglandin-H2 D-isomerase / glutathione transferase: HPGDS; glutathione S-transferase kappa 1: GSTK1; glutathione S-transferase P: GSTP1, 118900275.
* Aflatoxin B1 => Aflatoxin M1. Aflatoxin B1 + Oxygen + NADPH + H+ <=> Aflatoxin M1 + H2O + NADP+ (R09405, EC 1.14.14.1). Catalysed by cytochrome P450 family 1 subfamily A2: 118891291.
* Aflatoxin B1 => Aflatoxin B1-endo-8,9-epoxide. Aflatoxin B1 + Oxygen + NADPH + H+ <=> Aflatoxin B1-endo-8,9-epoxide + H2O + NADP+ (R09407, EC 1.14.14.1). Catalysed by cytochrome P450 family 1 subfamily A2: 118891291.
* Aflatoxin B1 => Aflatoxin B1-exo-8,9-epoxide. Aflatoxin B1 + Oxygen + NADPH + H+ <=> Aflatoxin B1-exo-8,9-epoxide + H2O + NADP+ (R09408, EC 1.14.14.1). Catalysed by cytochrome P450 family 1 subfamily A2: 118891291.
* Aflatoxin B1-exo-8,9-epoxide => Aflatoxin B1exo-8,9-epoxide-GSH. Aflatoxin B1-exo-8,9-epoxide + Glutathione <=> Aflatoxin B1exo-8,9-epoxide-GSH (R09409, EC 2.5.1.18). Catalysed by glutathione S-transferase: 118904328, GSTA4, 118886122, 118880294, MGST3, 118906906, 118906907, 118882351, MGST2, MGST1, GSTO2, 118882667, 118903559; prostaglandin-H2 D-isomerase / glutathione transferase: HPGDS; glutathione S-transferase kappa 1: GSTK1; glutathione S-transferase P: GSTP1, 118900275.
* Aflatoxin B1-exo-8,9-epoxide => Aflatoxin B1 diol. Aflatoxin B1-exo-8,9-epoxide + H2O <=> Aflatoxin B1 diol (R09410, EC 3.3.2.9). Catalysed by microsomal epoxide hydrolase: EPHX1.
* Aflatoxin B1 dialdehyde <=> 1,2,3,4-Tetrahydro-alpha,7-dihydroxy-beta-(hydroxymethyl)-9-methoxy-3,4-dioxocyclopenta[c][1]benzopyran-6-propanal (R09412). Catalysed by aflatoxin B1 aldehyde reductase: 118890741.
* 1,2,3,4-Tetrahydro-alpha,7-dihydroxy-beta-(hydroxymethyl)-9-methoxy-3,4-dioxocyclopenta[c][1]benzopyran-6-propanal <=> 6-[2,3-Dihydroxy-1-(hydroxymethyl)propyl]-1,2-dihydro-7-hydroxy-9-methoxy-cyclopenta[c][1]benzopyran-3,4-dione (R09414). Catalysed by aflatoxin B1 aldehyde reductase: 118890741.
* Aflatoxin B1 dialdehyde <=> alpha-(1,2-Dihydroxyethyl)-1,2,3,4-tetrahydro-7-hydroxy-9-methoxy-3,4-dioxocyclopenta[c][1]benzopyran-6-acetaldehyde (R09413). Catalysed by aflatoxin B1 aldehyde reductase: 118890741.
* alpha-(1,2-Dihydroxyethyl)-1,2,3,4-tetrahydro-7-hydroxy-9-methoxy-3,4-dioxocyclopenta[c][1]benzopyran-6-acetaldehyde <=> 6-[2,3-Dihydroxy-1-(hydroxymethyl)propyl]-1,2-dihydro-7-hydroxy-9-methoxy-cyclopenta[c][1]benzopyran-3,4-dione (R09415). Catalysed by aflatoxin B1 aldehyde reductase: 118890741.
* 7,12-Dimethylbenz[a]anthracene => 1a,11b-Dihydro-4,9-dimethylbenz[a]anthra[3,4-b]oxirene. 7,12-Dimethylbenz[a]anthracene + Oxygen + NADPH + H+ <=> 1a,11b-Dihydro-4,9-dimethylbenz[a]anthra[3,4-b]oxirene + H2O + NADP+ (R09416, EC 1.14.14.1). Catalysed by cytochrome P450 family 1 subfamily B1: 118906405.
* 1a,11b-Dihydro-4,9-dimethylbenz[a]anthra[3,4-b]oxirene => trans-3,4-Dihydro-3,4-dihydroxy-7,12-dimethylbenz[a]anthracene. 1a,11b-Dihydro-4,9-dimethylbenz[a]anthra[3,4-b]oxirene + H2O <=> trans-3,4-Dihydro-3,4-dihydroxy-7,12-dimethylbenz[a]anthracene (R09417, EC 3.3.2.9). Catalysed by microsomal epoxide hydrolase: EPHX1.
* trans-3,4-Dihydro-3,4-dihydroxy-7,12-dimethylbenz[a]anthracene => (1aalpha,2beta,3alpha,11calpha)-1a,2,3,11c-Tetrahydro-6,11-dimethylbenzo[6,7]phenanthro[3,4-b]oxirene-2,3-diol. trans-3,4-Dihydro-3,4-dihydroxy-7,12-dimethylbenz[a]anthracene + Oxygen + NADPH + H+ <=> (1aalpha,2beta,3alpha,11calpha)-1a,2,3,11c-Tetrahydro-6,11-dimethylbenzo[6,7]phenanthro[3,4-b]oxirene-2,3-diol + H2O + NADP+ (R09418, EC 1.14.14.1). Catalysed by cytochrome P450 family 1 subfamily A1: 118891077; cytochrome P450 family 1 subfamily B1: 118906405.
* 4-(N-Nitrosomethylamino)-1-(3-pyridyl)-1-butanone => 4-(Methylnitrosamino)-1-(3-pyridyl)-1-butanol. 4-(N-Nitrosomethylamino)-1-(3-pyridyl)-1-butanone + NADPH + H+ <=> 4-(Methylnitrosamino)-1-(3-pyridyl)-1-butanol + NADP+ (R09420, EC 1.1.1.146, 1.1.1.184). Catalysed by carbonyl reductase 1: 118893931, 118893933; carbonyl reductase 2: 118886978; carbonyl reductase 3: CBR3 (118893932); corticosteroid 11-beta-dehydrogenase isozyme 1: HSD11B1L (118891960), HSD11B1 (118902100).
* Links 4-(Methylnitrosamino)-1-(3-pyridyl)-1-butanol and 4-(Methylnitrosamino)-1-(3-pyridyl)-1-butanol glucuronide. 4-(Methylnitrosamino)-1-(3-pyridyl)-1-butanol + UDP-glucuronate <=> 4-(Methylnitrosamino)-1-(3-pyridyl)-1-butanol glucuronide + UDP (R09426, EC 2.4.1.17). Catalysed by glucuronosyltransferase: 118898000, UGT1A1, 118895164, 118895705, 118896066.
* Links 4-(Methylnitrosamino)-1-(3-pyridyl)-1-butanol and NNAL-N-glucuronide. 4-(Methylnitrosamino)-1-(3-pyridyl)-1-butanol + UDP-glucuronate <=> NNAL-N-glucuronide + UDP (R09427, EC 2.4.1.17). Catalysed by glucuronosyltransferase: 118898000, UGT1A1, 118895164, 118895705, 118896066.
* 4-(N-Nitrosomethylamino)-1-(3-pyridyl)-1-butanone => 4-[(Hydroxymethyl)nitrosoamino]-1-(3-pyridinyl)-1-butanone. 4-(N-Nitrosomethylamino)-1-(3-pyridyl)-1-butanone + Oxygen + NADPH + H+ <=> 4-[(Hydroxymethyl)nitrosoamino]-1-(3-pyridinyl)-1-butanone + H2O + NADP+ (R09421, EC 1.14.14.-). Catalysed by cytochrome P450 family 2 subfamily E1: 118882825.
* 4-(N-Nitrosomethylamino)-1-(3-pyridyl)-1-butanone => 4-Hydroxy-4-(methylnitrosoamino)-1-(3-pyridinyl)-1-butanone. 4-(N-Nitrosomethylamino)-1-(3-pyridyl)-1-butanone + Oxygen + NADPH + H+ <=> 4-Hydroxy-4-(methylnitrosoamino)-1-(3-pyridinyl)-1-butanone + H2O + NADP+ (R09423, EC 1.14.14.1). Catalysed by cytochrome P450 family 1 subfamily A1: 118891077.
* 7-Hydroxymethyl-12-methylbenz[a]anthracene => 7-Hydroxymethyl-12-methylbenz[a]anthracene sulfate. 7-Hydroxymethyl-12-methylbenz[a]anthracene + 3'-Phosphoadenylyl sulfate <=> 7-Hydroxymethyl-12-methylbenz[a]anthracene sulfate + Adenosine 3',5'-bisphosphate (R09444, EC 2.8.2.14). Catalysed by bile-salt sulfotransferase: 118884579, SULT2A1 (118885428).
* 7,12-Dimethylbenz[a]anthracene => 7,12-Dimethylbenz[a]anthracene 5,6-oxide. 7,12-Dimethylbenz[a]anthracene + Oxygen + NADPH + H+ <=> 7,12-Dimethylbenz[a]anthracene 5,6-oxide + H2O + NADP+ (R09442, EC 1.14.14.1). Catalysed by cytochrome P450 family 1 subfamily A1: 118891077; cytochrome P450 family 1 subfamily B1: 118906405.
* 7,12-Dimethylbenz[a]anthracene 5,6-oxide => trans-5,6-Dihydro-5,6-dihydroxy-7,12-dimethylbenz[a]anthracene. 7,12-Dimethylbenz[a]anthracene 5,6-oxide + H2O <=> trans-5,6-Dihydro-5,6-dihydroxy-7,12-dimethylbenz[a]anthracene (R09443, EC 3.3.2.9). Catalysed by microsomal epoxide hydrolase: EPHX1.

## Compounds on the reference map, across all species
Nicotine; Naphthalene; 1,4-Naphthoquinone; Naphthalene-1,2-diol; 1,2-Dihydronaphthalene-1,2-diol; Chloroacetic acid; Trichloroethene; Aflatoxin B1; Chloral hydrate; Trichloroethanol; Benzo[a]pyrene; Bromobenzene; 1,2-Dibromoethane; TCE epoxide; Dichloroacetate; Trichloroacetate; Aflatoxin B1exo-8,9-epoxide-GSH; 2-Naphthol; 1-Naphthol; 1,1-Dichloroethylene; 1-Nitronaphthalene; 4-Bromophenol; 9-Hydroxybenzo[a]pyrene; 1,2-Naphthoquinone; 1,2-Dihydroxy-3,4-epoxy-1,2,3,4-tetrahydronaphthalene; 1,4-Dihydroxynaphthalene; (1R,2S)-Naphthalene 1,2-oxide; (1S,2R)-Naphthalene 1,2-oxide; 1-Nitrosonaphthalene; N-Hydroxy-1-aminonaphthalene; 1-Naphthylamine; (1R)-Hydroxy-(2R)-glutathionyl-1,2-dihydronaphthalene; (1S)-Hydroxy-(2S)-glutathionyl-1,2-dihydronaphthalene; (1R)-Glutathionyl-(2R)-hydroxy-1,2-dihydronaphthalene; (1R)-Hydroxy-(2R)-N-acetyl-L-cysteinyl-1,2-dihydronaphthalene; (1R)-N-Acetyl-L-cysteinyl-(2R)-hydroxy-1,2-dihydronaphthalene; (1S)-Hydroxy-(2S)-N-acetyl-L-cysteinyl-1,2-dihydronaphthalene; (1R,2R)-3-[(1,2-Dihydro-2-hydroxy-1-naphthalenyl)thio]-2-oxopropanoic acid; 1-Nitronaphthalene-5,6-oxide; 1-Nitro-5,6-dihydroxy-dihydronaphthalene; 1-Nitronaphthalene-7,8-oxide; 1-Nitro-7-hydroxy-8-glutathionyl-7,8-dihydronaphthalene; 1-Nitro-7-glutathionyl-8-hydroxy-7,8-dihydronaphthalene; 1-Nitro-5-hydroxy-6-glutathionyl-5,6-dihydronaphthalene; 1-Nitro-5-glutathionyl-6-hydroxy-5,6-dihydronaphthalene; Bromobenzene-3,4-oxide; Bromobenzene-2,3-oxide; 2-Bromophenol; Bromobenzene-2,3-dihydrodiol; 4-Bromocatechol; Bromobenzene-3,4-dihydrodiol; 4-Bromophenol-2,3-epoxide; 4-Bromo-3,5-cyclohexadiene-1,2-dione; 3,4-Dihydro-3-hydroxy-4-S-glutathionyl bromobenzene; 2,3-Dihydro-2-S-glutathionyl-3-hydroxy bromobenzene; Benzo[a]pyrene-9,10-oxide; Benzo[a]pyrene-7,8-oxide; Benzo[a]pyrene-4,5-oxide; Benzo[a]pyrene-7,8-dihydrodiol; Benzo[a]pyrene-7,8-dihydrodiol-9,10-oxide; 9-Hydroxybenzo[a]pyrene-4,5-oxide; 4,5-Dihydro-4-hydroxy-5-S-glutathionyl-benzo[a]pyrene; 7,8-Dihydro-7-hydroxy-8-S-glutathionyl-benzo[a]pyrene; 1,1-Dichloroethylene epoxide; 2,2-Dichloroacetaldehyde; Chloroacetyl chloride; 2,2-Dichloro-1,1-ethanediol; S-(2,2-Dichloro-1-hydroxy)ethyl glutathione; 2-S-Glutathionyl acetate; 2-(S-Glutathionyl)acetyl glutathione; S-(2-Chloroacetyl)glutathione; 2-(S-Glutathionyl)acetyl chloride; Chloral; Dichloroacetyl chloride; S-(1,2-Dichlorovinyl)glutathione; Trichloroethanol glucuronide; 2-Bromoacetaldehyde; S-(Formylmethyl)glutathione; Thiodiacetic acid; Thiodiacetic acid sulfoxide; Glutathione episulfonium ion; S-(2-Hydroxyethyl)glutathione; S-(2-Hydroxyethyl)-N-acetyl-L-cysteine; S-[2-(N7-Guanyl)ethyl]-N-acetyl-L-cysteine; 4-(N-Nitrosomethylamino)-1-(3-pyridyl)-1-butanone; Aflatoxin M1; 7,12-Dimethylbenz[a]anthracene; 1a,11b-Dihydro-4,9-dimethylbenz[a]anthra[3,4-b]oxirene; trans-3,4-Dihydro-3,4-dihydroxy-7,12-dimethylbenz[a]anthracene; (1aalpha,2beta,3alpha,11calpha)-1a,2,3,11c-Tetrahydro-6,11-dimethylbenzo[6,7]phenanthro[3,4-b]oxirene-2,3-diol; 7-Hydroxymethyl-12-methylbenz[a]anthracene; 7-Hydroxymethyl-12-methylbenz[a]anthracene sulfate; 4-[(Hydroxymethyl)nitrosoamino]-1-(3-pyridinyl)-1-butanone; 4-(Nitrosoamino)-1-(3-pyridinyl)-1-butanone; 4-Hydroxy-1-(3-pyridinyl)-1-butanone; 4-Hydroxy-4-(methylnitrosoamino)-1-(3-pyridinyl)-1-butanone; 4-Oxo-1-(3-pyridyl)-1-butanone; N-Nitrosomethanamine; 3-Succinoylpyridine; 4-(Methylnitrosamino)-1-(3-pyridyl)-1-butanol; 1-(Methylnitrosoamino)-4-(3-pyridinyl)-1,4-butanediol; 5-(3-Pyridyl)-2-hydroxytetrahydrofuran; gamma-Hydroxy-3-pyridinebutanoate; alpha-[3-[(Hydroxymethyl)nitrosoamino]propyl]-3-pyridinemethanol; alpha-[3-(Nitrosoamino)propyl]-3-pyridinemethanol; 1-(3-Pyridinyl)-1,4-butanediol; Aflatoxin Q1; Aflatoxin B1-exo-8,9-epoxide; Aflatoxin B1 diol; Aflatoxin B1 dialdehyde; 6-[2,3-Dihydroxy-1-(hydroxymethyl)propyl]-1,2-dihydro-7-hydroxy-9-methoxy-cyclopenta[c][1]benzopyran-3,4-dione; 1,2,3,4-Tetrahydro-alpha,7-dihydroxy-beta-(hydroxymethyl)-9-methoxy-3,4-dioxocyclopenta[c][1]benzopyran-6-propanal; alpha-(1,2-Dihydroxyethyl)-1,2,3,4-tetrahydro-7-hydroxy-9-methoxy-3,4-dioxocyclopenta[c][1]benzopyran-6-acetaldehyde; Aflatoxin-M1-8,9-epoxide; Aflatoxin B1-endo-8,9-epoxide; 4-(Methylnitrosamino)-1-(1-oxido-3-pyridinyl)-1-butanone; 4-(Methylnitrosamino)-1-(3-pyridyl-N-oxide)-1-butanol; 7,12-Dimethylbenz[a]anthracene 5,6-oxide; 4-(Methylnitrosamino)-1-(3-pyridyl)-1-butanol glucuronide; NNAL-N-glucuronide; trans-5,6-Dihydro-5,6-dihydroxy-7,12-dimethylbenz[a]anthracene
